MapMan bin: Phytohormone action > gibberellin > biosynthesis > ent-copalyl diphosphate synthase
Species: Ananas comosus
Database: MapMan bin assignment (PLAZA 5.0)
Identifier: 11.6.1.1
Parent bin: Phytohormone action > gibberellin > biosynthesis

Genes assigned to this bin (3):
- Aco012771
- Aco014922
- Aco018450
